Nucleotide metabolism > purines > catabolism > ureidoglycolate amidohydrolase
Selaginella moellendorffii, MapMan bin assignment (PLAZA 5.0)

Identifier: 6.1.5.10
Parent bin: Nucleotide metabolism > purines > catabolism

Genes assigned to this bin (1):
- SMO358G0475
